Enterobactin biosynthesis in Pseudomonas multiresinivorans

Class: Siderophore biosynthesis. Proteins placed by automatic annotation (unreviewed entries).

Member. Genes: G4G71_23490 (A0A7Z3GSG0)
  apo-[peptidyl-carrier protein] + CoA = holo-[peptidyl-carrier protein] + adenosine 3',5'-bisphosphate + H(+) [RHEA:46228]
  apo-[aryl-carrier protein] + CoA = holo-[aryl-carrier protein] + adenosine 3',5'-bisphosphate + H(+) [RHEA:48404]
